PpGpp biosynthesis in Veillonella denticariosi JCM 15641

Class: Purine metabolism. Proteins placed by automatic annotation (unreviewed entries).

Sub-pathway: ppGpp from GTP
Step 1 of 2: GTP diphosphokinase (EC 2.7.6.5). Genes: VEHSUH05_08450 (A0A2S7Z7Z5)
  GTP + ATP = guanosine 3'-diphosphate 5'-triphosphate + AMP [RHEA:22088]
